FMN biosynthesis in Xenorhabdus khoisanae

Class: Cofactor biosynthesis. Proteins placed by automatic annotation (unreviewed entries).

Sub-pathway: FMN from riboflavin (ATP route)
Step 1 of 1: riboflavin kinase (EC 2.7.1.26); FAD synthase (EC 2.7.7.2). Genes: AB204_00720 (A0A0J5FXY4)
  riboflavin + ATP = FMN + ADP + H(+) [RHEA:14357]
  FMN + ATP + H(+) = FAD + diphosphate [RHEA:17237]
